Organism: Oryzomonas japonica. Proteins placed by automatic annotation (unreviewed entries).

Sub-pathway: S-methyl-5-thio-alpha-D-ribose 1-phosphate from S-methyl-5'-thioadenosine (phosphorylase route)
Step 1 of 1: S-methyl-5'-thioadenosine phosphorylase (EC 2.4.2.28). Genes: mtnP (F6V25_12575, A0A7J4ZNG4)
  S-methyl-5'-thioadenosine + phosphate = 5-(methylsulfanyl)-alpha-D-ribose 1-phosphate + adenine [RHEA:11852]

Sub-pathway: L-methionine from S-methyl-5-thio-alpha-D-ribose 1-phosphate
Step 1 of 6: S-methyl-5-thioribose-1-phosphate isomerase (EC 5.3.1.23). Genes: mtnA (F6V25_01640, A0A7J4ZVJ5)
  5-(methylsulfanyl)-alpha-D-ribose 1-phosphate = 5-(methylsulfanyl)-D-ribulose 1-phosphate [RHEA:19989]

Pathway: L-methionine biosynthesis via salvage pathway (amino-acid biosynthesis) in Oryzomonas japonica.
